Organism: Oryza brachyantha
Source: PlantRegMap (part 3 of 3)
Method: promoter scan with the factor's binding motif, no further support

Genes with the motif in their promoter, continued:
OB07G18260, OB07G18320, OB07G18330, OB07G18450, OB07G18470, OB07G18490, OB07G18570, OB07G18580, OB07G18700, OB07G18950, OB07G18980, OB07G19010, OB07G19020, OB07G19070, OB07G19080, OB07G19110, OB07G19190, OB07G19220, OB07G19280, OB07G19290, OB07G19480, OB07G19570, OB07G19610, OB07G19770, OB07G19820,
OB07G19830, OB07G19860, OB07G19870, OB07G19890, OB07G20020, OB07G20100, OB07G20230, OB07G20260, OB07G20280, OB07G20350, OB07G20440, OB07G20550, OB07G20580, OB07G20630, OB07G20640, OB07G20650, OB07G20680, OB07G20720, OB07G20750, OB07G20760, OB07G20790, OB07G20800, OB07G20860, OB07G20880, OB07G20890,
OB07G20900, OB07G20930, OB07G20960, OB07G21050, OB07G21090, OB07G21110, OB07G21150, OB07G21160, OB07G21200, OB07G21240, OB07G21250, OB07G21260, OB07G21280, OB07G21330, OB07G21360, OB07G21450, OB07G21490, OB07G21540, OB07G21560, OB07G21620, OB07G21660, OB07G21730, OB07G21750, OB07G21800, OB07G21980,
OB07G21990, OB07G22000, OB07G22130, OB07G22140, OB07G22200, OB07G22400, OB07G22410, OB07G22470, OB07G22480, OB07G22510, OB07G22530, OB07G22650, OB07G22660, OB07G22700, OB07G22860, OB07G22910, OB07G22920, OB07G22980, OB07G22990, OB07G23000, OB07G23010, OB07G23320, OB07G23390, OB07G23460, OB07G23650,
OB07G23660, OB07G23710, OB07G23730, OB07G23800, OB07G23820, OB07G23840, OB07G23910, OB07G23930, OB07G23960, OB07G24040, OB07G24200, OB07G24210, OB07G24220, OB07G24340, OB07G24390, OB07G24470, OB07G24500, OB07G24520, OB07G24610, OB07G24890, OB07G25000, OB07G25100, OB07G25130, OB07G25140, OB07G25210,
OB07G25270, OB07G25360, OB07G25380, OB07G25400, OB07G25570, OB07G25680, OB07G25770, OB07G25920, OB07G26040, OB07G26060, OB07G26160, OB07G26190, OB07G26200, OB07G26270, OB07G26450, OB07G26560, OB07G26570, OB07G26580, OB07G26610, OB07G26620, OB07G26640, OB07G26660, OB07G26700, OB07G26840, OB07G26850,
OB07G26910, OB07G26920, OB07G27030, OB07G27140, OB07G27150, OB07G27170, OB07G27180, OB07G27200, OB07G27230, OB07G27300, OB07G27350, OB07G27390, OB07G27400, OB07G27480, OB07G27510, OB07G27520, OB07G27610, OB07G27630, OB07G27640, OB07G27660, OB07G27690, OB07G27730, OB07G27770, OB07G27850, OB07G27910,
OB07G27970, OB07G28080, OB07G28090, OB07G28110, OB07G28120, OB07G28190, OB07G28210, OB07G28260, OB07G28290, OB07G28310, OB07G28320, OB07G28350, OB07G28370, OB07G28380, OB07G28400, OB07G28480, OB07G28510, OB07G28520, OB07G28590, OB07G28600, OB07G28610, OB07G28750, OB07G28760, OB07G28780, OB07G28880,
OB07G28900, OB07G28910, OB07G28920, OB07G29030, OB07G29080, OB07G29200, OB07G29210, OB07G29250, OB07G29260, OB07G29290, OB07G29350, OB07G29360, OB07G29430, OB07G29530, OB07G29680, OB07G29780, OB07G29850, OB07G29900, OB07G29920, OB07G30010, OB07G30110, OB07G30150, OB07G30190, OB07G30200, OB07G30340,
OB07G30360, OB07G30370, OB07G30380, OB07G30390, OB07G30430, OB07G30570, OB07G30620, OB07G30650, OB07G30700, OB07G30760, OB07G30930, OB07G30960, OB07G31010, OB07G31080, OB07G31220, OB07G31230, OB07G31310, OB07G31340, OB07G31450, OB07G31520, OB07G31610, OB07G31900, OB07G31990, OB07G32010, OB07G32060,
OB07G32120, OB07G32130, OB07G32160, OB07G32240, OB07G32300, OB07G32410, OB07G32460, OB07G32480, OB07G32510, OB07G32580, OB07G32670, OB07G32750, OB07G32770, OB07G32810, OB07G32860, OB07G33020, OB07G33030, OB08G10110, OB08G10130, OB08G10140, OB08G10150, OB08G10170, OB08G10200, OB08G10270, OB08G10300,
OB08G10320, OB08G10350, OB08G10450, OB08G10470, OB08G10590, OB08G10610, OB08G10660, OB08G10670, OB08G10700, OB08G10710, OB08G10830, OB08G10880, OB08G10920, OB08G10990, OB08G11060, OB08G11070, OB08G11100, OB08G11120, OB08G11180, OB08G11190, OB08G11210, OB08G11220, OB08G11250, OB08G11280, OB08G11330,
OB08G11400, OB08G11410, OB08G11420, OB08G11490, OB08G11520, OB08G11530, OB08G11570, OB08G11610, OB08G11680, OB08G11740, OB08G11830, OB08G11870, OB08G12020, OB08G12090, OB08G12170, OB08G12230, OB08G12260, OB08G12370, OB08G12400, OB08G12420, OB08G12480, OB08G12500, OB08G12540, OB08G12550, OB08G12650,
OB08G12700, OB08G12710, OB08G12740, OB08G12750, OB08G12760, OB08G12810, OB08G12820, OB08G12850, OB08G12860, OB08G12870, OB08G12920, OB08G12940, OB08G12970, OB08G13000, OB08G13070, OB08G13110, OB08G13300, OB08G13480, OB08G13500, OB08G13520, OB08G13550, OB08G13590, OB08G13600, OB08G13660, OB08G13730,
OB08G13770, OB08G13800, OB08G13810, OB08G13820, OB08G13910, OB08G13920, OB08G14050, OB08G14060, OB08G14150, OB08G14170, OB08G14200, OB08G14370, OB08G14390, OB08G14400, OB08G14460, OB08G14520, OB08G14600, OB08G14740, OB08G14780, OB08G14790, OB08G14800, OB08G14860, OB08G15080, OB08G15330, OB08G15340,
OB08G15360, OB08G15380, OB08G15410, OB08G15590, OB08G15690, OB08G15730, OB08G15780, OB08G15870, OB08G15890, OB08G15970, OB08G16000, OB08G16040, OB08G16100, OB08G16330, OB08G16390, OB08G16410, OB08G16430, OB08G16500, OB08G16540, OB08G16570, OB08G16660, OB08G16690, OB08G16770, OB08G16780, OB08G17020,
OB08G17090, OB08G17100, OB08G17160, OB08G17190, OB08G17280, OB08G17350, OB08G17370, OB08G17380, OB08G17570, OB08G17610, OB08G17660, OB08G17750, OB08G17770, OB08G17810, OB08G17880, OB08G17890, OB08G17920, OB08G17930, OB08G17940, OB08G17980, OB08G18020, OB08G18080, OB08G18210, OB08G18340, OB08G18400,
OB08G18410, OB08G18420, OB08G18440, OB08G18500, OB08G18520, OB08G18550, OB08G18830, OB08G18890, OB08G18940, OB08G18950, OB08G18960, OB08G18980, OB08G18990, OB08G19020, OB08G19080, OB08G19090, OB08G19100, OB08G19110, OB08G19210, OB08G19230, OB08G19410, OB08G19490, OB08G19500, OB08G19510, OB08G19520,
OB08G19530, OB08G19550, OB08G19620, OB08G19690, OB08G19770, OB08G19790, OB08G19810, OB08G19820, OB08G19830, OB08G19950, OB08G19990, OB08G20050, OB08G20060, OB08G20240, OB08G20630, OB08G20640, OB08G20730, OB08G20780, OB08G20820, OB08G20850, OB08G20880, OB08G20890, OB08G20960, OB08G20980, OB08G21010,
OB08G21020, OB08G21120, OB08G21160, OB08G21190, OB08G21270, OB08G21290, OB08G21400, OB08G21500, OB08G21580, OB08G21590, OB08G21660, OB08G21670, OB08G21720, OB08G21830, OB08G21850, OB08G21920, OB08G21940, OB08G22010, OB08G22050, OB08G22070, OB08G22110, OB08G22150, OB08G22190, OB08G22250, OB08G22260,
OB08G22280, OB08G22320, OB08G22330, OB08G22370, OB08G22440, OB08G22530, OB08G22560, OB08G22700, OB08G22710, OB08G22790, OB08G22810, OB08G22820, OB08G22840, OB08G22850, OB08G22890, OB08G22960, OB08G23030, OB08G23130, OB08G23140, OB08G23220, OB08G23250, OB08G23260, OB08G23310, OB08G23320, OB08G23340,
OB08G23370, OB08G23380, OB08G23390, OB08G23460, OB08G23520, OB08G23560, OB08G23610, OB08G23620, OB08G23670, OB08G23720, OB08G23760, OB08G23780, OB08G23840, OB08G23860, OB08G23880, OB08G23890, OB08G23950, OB08G24000, OB08G24040, OB08G24050, OB08G24070, OB08G24080, OB08G24120, OB08G24140, OB08G24190,
OB08G24230, OB08G24250, OB08G24280, OB08G24480, OB08G24540, OB08G24560, OB08G24660, OB08G24820, OB08G24920, OB08G24960, OB08G25120, OB08G25160, OB08G25180, OB08G25260, OB08G25280, OB08G25440, OB08G25450, OB08G25560, OB08G25600, OB08G25680, OB08G25710, OB08G25720, OB08G25740, OB08G25850, OB08G25880,
OB08G25950, OB08G26040, OB08G26160, OB08G26320, OB08G26340, OB08G26450, OB08G26550, OB08G26560, OB08G26580, OB08G26600, OB08G26610, OB08G26620, OB08G26630, OB08G26660, OB08G26750, OB08G26760, OB08G26780, OB08G26790, OB08G26810, OB08G26850, OB08G26860, OB08G26920, OB08G27000, OB08G27040, OB08G27050,
OB08G27100, OB08G27160, OB08G27230, OB08G27240, OB08G27330, OB08G27340, OB08G27370, OB08G27380, OB08G27410, OB08G27440, OB08G27530, OB08G27540, OB08G27630, OB08G27760, OB08G27800, OB08G27810, OB08G27820, OB08G27870, OB08G27880, OB08G27890, OB08G27930, OB08G27980, OB08G28030, OB08G28080, OB08G28140,
OB08G28240, OB08G28380, OB08G28430, OB08G28670, OB08G28760, OB08G28770, OB08G28810, OB08G28860, OB08G28940, OB08G28950, OB08G29070, OB08G29420, OB08G29430, OB08G29440, OB08G29500, OB08G29510, OB08G29530, OB08G29560, OB08G29580, OB08G29600, OB08G29620, OB08G29640, OB08G29990, OB08G30030, OB08G30070,
OB08G30080, OB08G30140, OB08G30160, OB08G30180, OB08G30200, OB08G30210, OB08G30290, OB08G30310, OB08G30340, OB08G30470, OB08G30500, OB08G30510, OB08G30610, OB08G30620, OB08G30780, OB08G30800, OB08G30830, OB08G30840, OB08G30890, OB08G30910, OB08G30980, OB09G10050, OB09G10060, OB09G10070, OB09G10310,
OB09G10490, OB09G10510, OB09G10550, OB09G10670, OB09G10710, OB09G10920, OB09G10950, OB09G10980, OB09G11040, OB09G11080, OB09G11450, OB09G11580, OB09G11630, OB09G11690, OB09G11790, OB09G12020, OB09G12120, OB09G12130, OB09G12140, OB09G12200, OB09G12210, OB09G12250, OB09G12340, OB09G12350, OB09G12430,
OB09G12440, OB09G12520, OB09G12550, OB09G12590, OB09G12600, OB09G12760, OB09G12770, OB09G13070, OB09G13140, OB09G13200, OB09G13240, OB09G13250, OB09G13260, OB09G13450, OB09G13470, OB09G13500, OB09G13600, OB09G13630, OB09G13640, OB09G13680, OB09G13730, OB09G13740, OB09G13800, OB09G13810, OB09G13820,
OB09G13850, OB09G13970, OB09G14080, OB09G14110, OB09G14140, OB09G14200, OB09G14280, OB09G14600, OB09G14690, OB09G14800, OB09G14870, OB09G14880, OB09G14990, OB09G15000, OB09G15090, OB09G15190, OB09G15200, OB09G15260, OB09G15300, OB09G15310, OB09G15350, OB09G15440, OB09G15550, OB09G15560, OB09G15570,
OB09G15630, OB09G15650, OB09G15670, OB09G15780, OB09G15860, OB09G15890, OB09G15930, OB09G16010, OB09G16020, OB09G16030, OB09G16090, OB09G16100, OB09G16180, OB09G16210, OB09G16220, OB09G16230, OB09G16240, OB09G16300, OB09G16310, OB09G16380, OB09G16390, OB09G16430, OB09G16500, OB09G16530, OB09G16570,
OB09G16590, OB09G16650, OB09G16690, OB09G16750, OB09G16780, OB09G16980, OB09G17030, OB09G17080, OB09G17090, OB09G17150, OB09G17240, OB09G17290, OB09G17340, OB09G17350, OB09G17420, OB09G17510, OB09G17560, OB09G17640, OB09G17670, OB09G17750, OB09G17770, OB09G17870, OB09G17920, OB09G18070, OB09G18120,
OB09G18130, OB09G18190, OB09G18320, OB09G18330, OB09G18420, OB09G18450, OB09G18520, OB09G18530, OB09G18560, OB09G18570, OB09G18620, OB09G18630, OB09G18640, OB09G18670, OB09G18720, OB09G18740, OB09G18830, OB09G18860, OB09G18970, OB09G18980, OB09G19020, OB09G19130, OB09G19270, OB09G19290, OB09G19400,
OB09G19410, OB09G19490, OB09G19510, OB09G19600, OB09G19680, OB09G19690, OB09G19710, OB09G19730, OB09G19790, OB09G19810, OB09G19890, OB09G20100, OB09G20380, OB09G20400, OB09G20470, OB09G20490, OB09G20510, OB09G20520, OB09G20530, OB09G20630, OB09G20670, OB09G20730, OB09G20800, OB09G20850, OB09G20860,
OB09G20870, OB09G20980, OB09G21010, OB09G21050, OB09G21170, OB09G21240, OB09G21380, OB09G21390, OB09G21420, OB09G21480, OB09G21570, OB09G21670, OB09G21680, OB09G21700, OB09G21710, OB09G21750, OB09G21760, OB09G21770, OB09G21820, OB09G21870, OB09G21880, OB09G21930, OB09G22030, OB09G22060, OB09G22080,
OB09G22090, OB09G22100, OB09G22130, OB09G22150, OB09G22160, OB09G22170, OB09G22190, OB09G22200, OB09G22280, OB09G22300, OB09G22310, OB09G22340, OB09G22440, OB09G22490, OB09G22510, OB09G22650, OB09G22660, OB09G22780, OB09G22890, OB09G23020, OB09G23040, OB09G23070, OB09G23090, OB09G23200, OB09G23310,
OB09G23420, OB09G23430, OB09G23480, OB09G23500, OB09G23630, OB09G23670, OB09G23690, OB09G23740, OB09G23770, OB09G23780, OB09G23820, OB09G23850, OB09G23950, OB09G23980, OB09G23990, OB09G24060, OB09G24070, OB09G24090, OB09G24160, OB09G24170, OB09G24190, OB09G24200, OB09G24290, OB09G24330, OB09G24420,
OB09G24500, OB09G24630, OB09G24660, OB09G24670, OB09G24700, OB09G24730, OB09G24750, OB09G24760, OB09G24860, OB09G24910, OB09G24950, OB09G25010, OB09G25040, OB09G25100, OB09G25230, OB09G25380, OB09G25430, OB09G25520, OB09G25600, OB09G25610, OB09G25640, OB09G25750, OB09G25830, OB09G26120, OB09G26240,
OB09G26250, OB09G26260, OB09G26300, OB09G26350, OB09G26370, OB09G26400, OB09G26460, OB09G26570, OB09G26650, OB09G26740, OB09G26830, OB09G26870, OB09G26880, OB09G26960, OB09G27060, OB09G27110, OB09G27140, OB09G27170, OB09G27230, OB09G27240, OB09G27270, OB09G27290, OB10G10040, OB10G10110, OB10G10130,
OB10G10290, OB10G10300, OB10G10370, OB10G10540, OB10G10750, OB10G10810, OB10G10830, OB10G10870, OB10G10960, OB10G10970, OB10G11080, OB10G11370, OB10G11450, OB10G11480, OB10G11560, OB10G11580, OB10G11590, OB10G11600, OB10G11630, OB10G11660, OB10G11680, OB10G11730, OB10G11740, OB10G11780, OB10G11900,
OB10G11950, OB10G11990, OB10G12030, OB10G12040, OB10G12110, OB10G12130, OB10G12140, OB10G12160, OB10G12170, OB10G12190, OB10G12210, OB10G12220, OB10G12270, OB10G12280, OB10G12310, OB10G12320, OB10G12330, OB10G12350, OB10G12530, OB10G12540, OB10G12580, OB10G12680, OB10G13060, OB10G13100, OB10G13110,
OB10G13450, OB10G13640, OB10G13780, OB10G13820, OB10G13870, OB10G14070, OB10G14110, OB10G14200, OB10G14300, OB10G14370, OB10G14420, OB10G14470, OB10G14640, OB10G14730, OB10G14740, OB10G14880, OB10G14930, OB10G14950, OB10G15150, OB10G15160, OB10G15250, OB10G15360, OB10G15400, OB10G15430, OB10G15520,
OB10G15570, OB10G15650, OB10G15660, OB10G15670, OB10G15790, OB10G15800, OB10G15860, OB10G16040, OB10G16050, OB10G16070, OB10G16090, OB10G16160, OB10G16220, OB10G16300, OB10G16310, OB10G16320, OB10G16390, OB10G16440, OB10G16470, OB10G16520, OB10G16660, OB10G16680, OB10G16690, OB10G16700, OB10G16710,
OB10G16730, OB10G16760, OB10G16820, OB10G16830, OB10G16860, OB10G16880, OB10G16930, OB10G17010, OB10G17050, OB10G17070, OB10G17090, OB10G17130, OB10G17150, OB10G17190, OB10G17270, OB10G17280, OB10G17290, OB10G17350, OB10G17360, OB10G17370, OB10G17380, OB10G17390, OB10G17430, OB10G17450, OB10G17490,
OB10G17500, OB10G17540, OB10G17560, OB10G17630, OB10G17670, OB10G17690, OB10G17700, OB10G17720, OB10G17880, OB10G17890, OB10G17900, OB10G17940, OB10G18080, OB10G18100, OB10G18130, OB10G18300, OB10G18310, OB10G18340, OB10G18350, OB10G18500, OB10G18510, OB10G18520, OB10G18550, OB10G18560, OB10G18630,
OB10G18660, OB10G18700, OB10G18740, OB10G18810, OB10G18850, OB10G18860, OB10G18900, OB10G18980, OB10G19030, OB10G19270, OB10G19280, OB10G19420, OB10G19460, OB10G19480, OB10G19540, OB10G19590, OB10G19620, OB10G19640, OB10G19720, OB10G19730, OB10G19760, OB10G19780, OB10G19890, OB10G19900, OB10G19930,
OB10G20030, OB10G20100, OB10G20180, OB10G20200, OB10G20210, OB10G20230, OB10G20240, OB10G20300, OB10G20390, OB10G20410, OB10G20430, OB10G20440, OB10G20450, OB10G20490, OB10G20500, OB10G20510, OB10G20540, OB10G20550, OB10G20600, OB10G20610, OB10G20710, OB10G20790, OB10G20810, OB10G20840, OB10G20920,
OB10G20950, OB10G21000, OB10G21010, OB10G21050, OB10G21070, OB10G21130, OB10G21150, OB10G21200, OB10G21230, OB10G21240, OB10G21350, OB10G21440, OB10G21470, OB10G21530, OB10G21540, OB10G21570, OB10G21660, OB10G21700, OB10G21810, OB10G21830, OB10G21920, OB10G21940, OB10G22080, OB10G22100, OB10G22140,
OB10G22150, OB10G22210, OB10G22230, OB10G22240, OB10G22330, OB10G22340, OB10G22370, OB10G22380, OB10G22390, OB10G22410, OB10G22460, OB10G22470, OB10G22500, OB10G22580, OB10G22590, OB10G22620, OB10G22630, OB10G22650, OB10G22680, OB10G22720, OB10G22800, OB10G22870, OB10G22890, OB10G22980, OB10G23020,
OB10G23030, OB10G23040, OB10G23080, OB10G23110, OB10G23120, OB10G23130, OB10G23180, OB10G23260, OB10G23270, OB10G23320, OB10G23410, OB10G23440, OB10G23730, OB10G23780, OB10G23830, OB10G23880, OB10G23900, OB10G23930, OB10G23950, OB10G23990, OB10G24040, OB10G24050, OB10G24070, OB10G24090, OB10G24100,
OB10G24130, OB10G24140, OB10G24240, OB10G24250, OB10G24280, OB10G24380, OB10G24390, OB10G24480, OB10G24520, OB10G24540, OB10G24560, OB10G24590, OB10G24600, OB10G24640, OB10G24700, OB10G24790, OB10G24840, OB10G24930, OB10G24950, OB10G24960, OB10G25200, OB10G25210, OB10G25260, OB10G25270, OB10G25480,
OB10G25580, OB10G25600, OB10G25610, OB10G25700, OB10G25740, OB10G25770, OB10G25830, OB10G25890, OB10G25900, OB10G26020, OB10G26040, OB10G26060, OB10G26130, OB10G26250, OB10G26390, OB10G26400, OB10G26460, OB10G26490, OB10G26510, OB10G26590, OB10G26690, OB10G26700, OB10G26760, OB10G26920, OB10G26950,
OB10G26980, OB10G27000, OB10G27060, Ob11g0082C11_17, OB11G10050, OB11G10130, OB11G10240, OB11G10290, OB11G10370, OB11G10380, OB11G10440, OB11G10500, OB11G10540, OB11G10690, OB11G10720, OB11G10790, OB11G10880, OB11G10930, OB11G10970, OB11G11020, OB11G11050, OB11G11090, OB11G11180, OB11G11190, OB11G11340,
OB11G11380, OB11G11390, OB11G11430, OB11G11480, OB11G11500, OB11G11560, OB11G11690, OB11G11720, OB11G11730, OB11G11760, OB11G11800, OB11G11820, OB11G11850, OB11G11860, OB11G11890, OB11G11940, OB11G12010, OB11G12100, OB11G12120, OB11G12130, OB11G12190, OB11G12220, OB11G12270, OB11G12280, OB11G12310,
OB11G12320, OB11G12400, OB11G12430, OB11G12440, OB11G12460, OB11G12490, OB11G12590, OB11G12610, OB11G12660, OB11G12810, OB11G12820, OB11G12860, OB11G12870, OB11G12970, OB11G13030, OB11G13160, OB11G13170, OB11G13220, OB11G13240, OB11G13380, OB11G13390, OB11G13440, OB11G13480, OB11G13510, OB11G13550,
OB11G13580, OB11G13800, OB11G13880, OB11G13910, OB11G13940, OB11G13950, OB11G13960, OB11G13980, OB11G13990, OB11G14000, OB11G14080, OB11G14210, OB11G14260, OB11G14270, OB11G14330, OB11G14340, OB11G14400, OB11G14410, OB11G14440, OB11G14460, OB11G14580, OB11G14610, OB11G14640, OB11G14730, OB11G14770,
OB11G14780, OB11G14790, OB11G14820, OB11G14830, OB11G14840, OB11G14860, OB11G14870, OB11G14890, OB11G14930, OB11G14940, OB11G14970, OB11G14980, OB11G15020, OB11G15040, OB11G15110, OB11G15150, OB11G15290, OB11G15300, OB11G15420, OB11G15480, OB11G15510, OB11G15670, OB11G15700, OB11G15730, OB11G15970,
OB11G15980, OB11G16010, OB11G16020, OB11G16070, OB11G16210, OB11G16220, OB11G16240, OB11G16280, OB11G16290, OB11G16300, OB11G16310, OB11G16440, OB11G16450, OB11G16500, OB11G16530, OB11G16550, OB11G16710, OB11G16720, OB11G16730, OB11G16740, OB11G16830, OB11G16850, OB11G16890, OB11G16940, OB11G17160,
OB11G17180, OB11G17220, OB11G17230, OB11G17260, OB11G17310, OB11G17330, OB11G17340, OB11G17450, OB11G17550, OB11G17610, OB11G17620, OB11G17630, OB11G17700, OB11G17710, OB11G17870, OB11G17920, OB11G17950, OB11G18020, OB11G18040, OB11G18060, OB11G18210, OB11G18270, OB11G18420, OB11G18690, OB11G18730,
OB11G18740, OB11G18760, OB11G18790, OB11G18860, OB11G18940, OB11G19040, OB11G19140, OB11G19160, OB11G19180, OB11G19220, OB11G19250, OB11G19260, OB11G19270, OB11G19310, OB11G19540, OB11G19550, OB11G19690, OB11G19720, OB11G19730, OB11G19800, OB11G19810, OB11G19970, OB11G20040, OB11G20140, OB11G20160,
OB11G20200, OB11G20250, OB11G20270, OB11G20330, OB11G20390, OB11G20530, OB11G20650, OB11G20680, OB11G20810, OB11G20820, OB11G20910, OB11G21060, OB11G21070, OB11G21100, OB11G21120, OB11G21130, OB11G21150, OB11G21260, OB11G21270, OB11G21290, OB11G21340, OB11G21360, OB11G21370, OB11G21590, OB11G21660,
OB11G21750, OB11G21760, OB11G21770, OB11G21830, OB11G21840, OB11G21910, OB11G21930, OB11G21940, OB11G22010, OB11G22030, OB11G22060, OB11G22070, OB11G22100, OB11G22170, OB11G22210, OB11G22250, OB11G22290, OB11G22310, OB11G22330, OB11G22380, OB11G22400, OB11G22460, OB11G22530, OB11G22540, OB11G22670,
OB11G22680, OB11G22690, OB11G22710, OB11G22730, OB11G22780, OB11G22800, OB11G22830, OB11G22900, OB11G22930, OB11G23010, OB11G23030, OB11G23040, OB11G23090, OB11G23180, OB11G23200, OB11G23310, OB11G23410, OB11G23440, OB11G23450, OB11G23500, OB11G23520, OB11G23560, OB11G23570, OB11G23580, OB11G23610,
OB11G23880, OB11G24100, OB11G24230, OB11G24270, OB11G24380, OB11G24410, OB11G24420, OB11G24460, OB11G24480, OB11G24490, OB11G24670, OB11G24710, OB11G24860, OB11G24880, OB11G24930, OB11G24940, OB11G24960, OB11G24980, OB11G25040, OB11G25110, OB11G25170, OB11G25440, OB11G25470, OB11G25520, OB11G25530,
OB11G25570, OB11G25600, OB11G25620, OB11G25670, OB11G25680, OB11G25710, OB11G25720, OB11G25750, OB11G25790, OB11G25820, OB11G25850, OB11G25910, OB11G25950, OB11G25980, OB11G26070, OB11G26140, OB11G26150, OB11G26190, OB11G26290, OB11G26360, OB11G26720, OB11G26730, OB11G26790, OB11G26890, OB11G26950,
OB11G27070, OB11G27080, OB11G27090, OB11G27160, OB11G27170, OB11G27510, OB11G27570, OB11G27710, OB11G27790, OB11G27820, OB11G27880, OB11G27940, OB11G27960, OB11G28060, OB11G28070, OB11G28090, OB12G10110, OB12G10220, OB12G10330, OB12G10380, OB12G10410, OB12G10450, OB12G10460, OB12G10540, OB12G10590,
OB12G10610, OB12G10640, OB12G10680, OB12G10770, OB12G11170, OB12G11200, OB12G11220, OB12G11250, OB12G11270, OB12G11290, OB12G11320, OB12G11370, OB12G11390, OB12G11590, OB12G11630, OB12G11690, OB12G11700, OB12G11750, OB12G11760, OB12G11780, OB12G11790, OB12G11810, OB12G11850, OB12G11870, OB12G11880,
OB12G11950, OB12G11970, OB12G12030, OB12G12070, OB12G12120, OB12G12150, OB12G12180, OB12G12210, OB12G12250, OB12G12300, OB12G12310, OB12G12440, OB12G12470, OB12G12570, OB12G12630, OB12G12770, OB12G12800, OB12G12870, OB12G13070, OB12G13080, OB12G13100, OB12G13190, OB12G13200, OB12G13250, OB12G13310,
OB12G13360, OB12G13370, OB12G13380, OB12G13460, OB12G13470, OB12G13520, OB12G13570, OB12G13580, OB12G13640, OB12G13650, OB12G13730, OB12G13780, OB12G13820, OB12G13880, OB12G13950, OB12G13990, OB12G14010, OB12G14140, OB12G14260, OB12G14380, OB12G14430, OB12G14450, OB12G14480, OB12G14540, OB12G14560,
OB12G14610, OB12G14640, OB12G14810, OB12G14820, OB12G14830, OB12G15020, OB12G15030, OB12G15070, OB12G15090, OB12G15100, OB12G15150, OB12G15170, OB12G15210, OB12G15240, OB12G15280, OB12G15330, OB12G15390, OB12G15430, OB12G15490, OB12G15600, OB12G15650, OB12G15660, OB12G15670, OB12G15780, OB12G15940,
OB12G15950, OB12G16040, OB12G16070, OB12G16080, OB12G16140, OB12G16200, OB12G16250, OB12G16260, OB12G16280, OB12G16350, OB12G16370, OB12G16410, OB12G16420, OB12G16560, OB12G16610, OB12G16650, OB12G16710, OB12G16820, OB12G16840, OB12G16900, OB12G17000, OB12G17040, OB12G17050, OB12G17210, OB12G17310,
OB12G17410, OB12G17420, OB12G17430, OB12G17480, OB12G17580, OB12G17640, OB12G17680, OB12G17690, OB12G17710, OB12G17790, OB12G17960, OB12G17970, OB12G18010, OB12G18020, OB12G18030, OB12G18090, OB12G18140, OB12G18280, OB12G18440, OB12G18580, OB12G18600, OB12G18620, OB12G18660, OB12G18750, OB12G18770,
OB12G18780, OB12G18820, OB12G18840, OB12G18910, OB12G19120, OB12G19170, OB12G19200, OB12G19270, OB12G19450, OB12G19460, OB12G19470, OB12G19490, OB12G19580, OB12G19590, OB12G19610, OB12G19670, OB12G19730, OB12G19800, OB12G19810, OB12G19870, OB12G19880, OB12G19890, OB12G19930, OB12G20010, OB12G20070,
OB12G20080, OB12G20130, OB12G20190, OB12G20220, OB12G20250, OB12G20260, OB12G20320, OB12G20340, OB12G20370, OB12G20390, OB12G20540, OB12G20660, OB12G20670, OB12G20700, OB12G20710, OB12G20780, OB12G20800, OB12G20810, OB12G20840, OB12G20880, OB12G21110, OB12G21220, OB12G21550, OB12G21600, OB12G21620,
OB12G21630, OB12G21680, OB12G21830, OB12G21850, OB12G21860, OB12G21870, OB12G21940, OB12G21950, OB12G21960, OB12G21990, OB12G22050, OB12G22210, OB12G22270, OB12G22340, OB12G22400, OB12G22420, OB12G22470, OB12G22500, OB12G22530, OB12G22640, OB12G22670, OB12G22740, OB12G22790, OB12G22810, OB12G22890,
OB12G22920, OB12G22970, OB12G23010, OB12G23020, OB12G23030, OB12G23040, OB12G23050, OB12G23060, OB12G23090, OB12G23100, OB12G23120, OB12G23130, OB12G23160, OB12G23290, OB12G23320, OB12G23360, OB12G23380, OB12G23390, OB12G23530, OB12G23560, OB12G23750, OB12G23790, OB12G23890, OB12G23950, OB12G24000,
OB12G24030, OB12G24050, OB12G24080, OB12G24130, OB12G24140, OB12G24220, OB12G24330, OB12G24360, OB12G24370, OB12G24390, OB12G24400, OB12G24440, OB12G24460, OB12G24480, OB12G24530, OB12G24580, OB12G24630, OB12G24720, OB12G24760, OB12G24790, OB12G24830, OB12G24970, OB12G25000, OB12G25050, OB12G25120,
OB12G25140, OB12G25290, OB12G25360, OB12G25570, OB12G25650, OB12G25710, OB12G25720, OB12G25750, OB12G25760, OB12G25780, OB12G25790, OB12G25910, OB12G25920, OB12G26000, OB12G26040, OB12G26090, OB12G26100, OB12G26120, OB12G26130, OB12G26140, OB12G26250, OB12G26390, OB12G26500, OB12G26570, OB12G26580,
OB12G26590, OB12G26600, OB12G26630, OB12G26650, OB12G26790, OB12G26910, OB_Ba0011H08.30

Regulon: OB08G30790 targets
